Organism: Oryza sativa ssp. indica
Source: MapMan bin assignment (PLAZA 5.0)

Uridylyltransferase (1):
OsR498G0102326300.01

Uridylyltransferase (2):
OsR498G0202870300.01, OsR498G1018310500.01

MapMan bin: RNA processing > mRNA silencing > miRNA pathway > miRNA uridylation and cytidylation
Identifier: 16.9.2.9
Parent bin: RNA processing > mRNA silencing > miRNA pathway
Child terms with annotated genes: RNA processing > mRNA silencing > miRNA pathway > miRNA uridylation and cytidylation > uridylyltransferase (HESO1) (1); RNA processing > mRNA silencing > miRNA pathway > miRNA uridylation and cytidylation > uridylyltransferase (URT1) (2)
